AGORA2 Bacteroides clarus ERR2221196: Reactions with no subsystem
Organism: Bacteroides clarus ERR2221196
13 reactions and 4 genes.

1. ATP synthase (four protons for one ATP), periplasmatic (ATPS4rpp), EC 3.6.3.14
   ADP [cytosol] + 4 H+ [periplasm] + phosphate [cytosol] ⇌ ATP [cytosol] + H2O [cytosol] + 3 H+ [cytosol]

2. cytochrome oxidase bd (ubiquinol-8: 2 protons), periplasmatic (CYTBDpp)
   2 H+ [cytosol] + 0.5 O2 [cytosol] + Ubiquinol-8 [cytosol] → H2O [cytosol] + 2 H+ [periplasm] + Ubiquinone-8 [cytosol]

3. hydrogen:ferredoxin oxidoreductase (HYD4), EC 1.12.7.2
   Reduced ferredoxin → Oxidized ferredoxin + Hydrogen  (cytosol)

4. hydrogenase (ubiquinone-8: 2 protons), periplasmatic (HYD1pp)
   Hydrogen [cytosol] + 2 H+ [cytosol] + Ubiquinone-8 [cytosol] → 2 H+ [periplasm] + Ubiquinol-8 [cytosol]

5. NADH dehydrogenase (ubiquinone-8 ) (NADH5), EC 1.6.5.3
   H+ + NADH + Ubiquinone-8 → NAD+ + Ubiquinol-8  (cytosol)
   Genes: Bacteroides_clarus_ERR2221196.RAST.CDS.1435 or Bacteroides_clarus_ERR2221196.RAST.CDS.1152

6. NADH dehydrogenase (ubiquinone-8 & 3.5 protons), periplasmatic (NADH6pp)
   4.5 H+ [cytosol] + NADH [cytosol] + Ubiquinone-8 [cytosol] → 3.5 H+ [periplasm] + NAD+ [cytosol] + Ubiquinol-8 [cytosol]

7. NADH dehydrogenase (demethylmenaquinone-8 & 0 protons) (NADH9), EC 1.6.5.3
   2-Demethylmenaquinone 8 + H+ + NADH → 2-Demethylmenaquinol 8 + NAD+  (cytosol)
   Genes: Bacteroides_clarus_ERR2221196.RAST.CDS.1152 or Bacteroides_clarus_ERR2221196.RAST.CDS.1435

8. phosphoenolpyruvate mutase (PEPM)
   Phosphoenolpyruvate ⇌ 3-Phosphonopyruvate  (cytosol)
   Genes: Bacteroides_clarus_ERR2221196.RAST.CDS.2048

9. polyphosphate kinase (PPK2)
   ATP + Diphosphate → ADP + triphosphate(5-)  (cytosol)
   Genes: Bacteroides_clarus_ERR2221196.RAST.CDS.1268

10. polyphosphate kinase (PPKr)
   ATP + phosphate ⇌ ADP + Diphosphate  (cytosol)
   Genes: Bacteroides_clarus_ERR2221196.RAST.CDS.1268

11. cytochrome oxidase bd (menaquinol-8: 2 protons), periplasmatic (CYTBD2pp)
   2 H+ [cytosol] + Menaquinol 8 [cytosol] + 0.5 O2 [cytosol] → H2O [cytosol] + 2 H+ [periplasm] + Menaquinone 8 [cytosol]

12. NADH dehydrogenase (menaquinone-8 & 0 protons) (NADH10), EC 1.6.5.3
   H+ + Menaquinone 8 + NADH → Menaquinol 8 + NAD+  (cytosol)
   Genes: Bacteroides_clarus_ERR2221196.RAST.CDS.1435 or Bacteroides_clarus_ERR2221196.RAST.CDS.1152

13. bio1
   0.0071953 10-Formyltetrahydrofolate + 0.0071953 2-Demethylmenaquinone 8 + 0.0071953 5-Methyltetrahydrofolate + 0.0071953 acyl carrier protein + 0.0030956 Peptidoglycan polymer (n subunits) + 0.0071953 Adenosylcobalamin + 0.26756 L-alanine + 0.0071953 S-Adenosyl-L-methionine + 0.1934 L-arginine + 0.14833 L-asparagine + 0.14833 L-aspartate + 41.2914 ATP + 0.0071953 Biotin + 0.0071953 calcium(2+) + 0.0071953 Chloride + 0.025117 cardiolipin (tetraoctadecanoyl, n-C18:0) + 0.0071953 CoA + 0.0071953 Co2+ + 0.025039 core oligosaccharide lipid A + 0.026124 CTP + 0.0071953 Cu2+ + 0.056954 L-cysteine + 0.014661 dATP + 0.012214 dCTP + 0.012214 dGTP + DNA replication + 0.02504 dTDP-L-rhamnose + 0.014661 dTTP + 0.0071953 FAD + 0.0071953 Fe2+ + 0.0071953 Fe3+ + 0.0071953 FMN + 0.261 L-glutamine + 0.261 L-glutamate + 0.40933 Glycine + 0.0071953 Reduced glutathione + 0.042403 GTP + 41.257 H+ + 0.081948 L-histidine + 0.27043 L-isoleucine + 0.0071953 potassium + 0.02504 KDO(2)-lipid IV(A) with laurate + 0.34746 L-leucine + 0.3237 L-lysine + 0.1135 L-methionine + 0.0071953 magnesium + 0.0071953 Mn2+ + 0.0071953 Menaquinone 8 + 0.0071953 NAD+ + 0.0071953 NADP+ + 0.025117 phosphatidylethanolamine (dioctadecanoyl, n-C18:0) + 0.025117 Phosphatidylglycerol (dioctadecanoyl, n-C18:0) + 0.17619 L-phenylalanine + 0.0071953 Protoheme + 0.16103 L-proline + Protein biosynthesis + 0.0071953 Putrescine + 0.0071953 Pyridoxal 5-phosphate + 0.0071953 Ubiquinone-8 + 0.0071953 Riboflavin + RNA transcription + 0.21675 L-serine + 0.0071953 Siroheme + 0.0071953 sulfate + 0.0071953 Spermidine + 0.0071953 5,6,7,8-Tetrahydrofolate + 0.0071953 Thiamine diphosphate + 0.18684 L-threonine + 0.054496 L-tryptophan + 0.11104 L-tyrosine + 0.0071953 UDP-N-acetyl-alpha-D-glucosamine(2-) + 0.0030956 Undecaprenyl diphosphate + 0.028225 UTP + 0.30772 L-valine + 0.0071953 Zinc → 0.012382 Peptidoglycan polymer (n-1 subunits) + 41.257 ADP + 0.0071953 apoprotein + Produced biomass + 0.0071953 Cobinamide + 0.0071953 5,6-Dimethylbenzimidazole + 45.354 H2O + 41.2498 phosphate + 0.1849 Diphosphate  (cytosol)

Genes: Bacteroides_clarus_ERR2221196.RAST.CDS.1435, Bacteroides_clarus_ERR2221196.RAST.CDS.1152, Bacteroides_clarus_ERR2221196.RAST.CDS.2048, Bacteroides_clarus_ERR2221196.RAST.CDS.1268